AGORA2 Enterobacter cloacae ERR2221117: Beta-alanine metabolism
Organism: Enterobacter cloacae ERR2221117
4 reactions and 4 genes.

- 4-Aminobutanal + H2O + NAD+ -> 4-Aminobutanoate + 2 H+ + NADH in the cytosol. Aminobutyraldehyde Dehydrogenase (EC 1.2.1.-, 1.2.1.19, 1.2.1.3), encoded by (ERR2221117.contigs.RAST.CDS.3311 or ERR2221117.contigs.RAST.CDS.2102) or ERR2221117.contigs.RAST.CDS.3835.
- 4-Aminobutanal + H2O + NADP+ <-> 4-Aminobutanoate + 2 H+ + NADPH in the cytosol. 4-Aminobutyraldehyde:nad[c]+ oxidoreductase (EC 1.2.1.3), encoded by ERR2221117.contigs.RAST.CDS.2102 or ERR2221117.contigs.RAST.CDS.3311.
- L-aspartate + H+ -> beta-alanine + CO2 in the cytosol. Aspartate 1-Decarboxylase (EC 4.1.1.11, 4.1.1.15), encoded by ERR2221117.contigs.RAST.CDS.1265.
- beta-Aminopropion aldehyde + H2O + NAD+ -> beta-alanine + 2 H+ + NADH in the cytosol. Beta-Aminopropion Aldehyde:NAD+ Oxidoreductase, encoded by ERR2221117.contigs.RAST.CDS.2102 or ERR2221117.contigs.RAST.CDS.3311.

Genes: ERR2221117.contigs.RAST.CDS.3311, ERR2221117.contigs.RAST.CDS.2102, ERR2221117.contigs.RAST.CDS.3835, ERR2221117.contigs.RAST.CDS.1265